1-deoxy-D-xylulose 5-phosphate biosynthesis in Desulfosporosinus hippei DSM 8344

Class: Metabolic intermediate biosynthesis. Proteins placed by automatic annotation (unreviewed entries).

Sub-pathway: 1-deoxy-D-xylulose 5-phosphate from D-glyceraldehyde 3-phosphate and pyruvate
Step 1 of 1: 1-deoxy-D-xylulose-5-phosphate synthase (EC 2.2.1.7). Genes: dxs (SAMN05443529_109120, A0A1G7ZHW0)
  D-glyceraldehyde 3-phosphate + pyruvate + H(+) = 1-deoxy-D-xylulose 5-phosphate + CO2 [RHEA:12605]
